Lipid metabolism > phytosterol biosynthesis
Ananas comosus, MapMan bin assignment (PLAZA 5.0)

Identifier: 5.5
Parent bin: Lipid metabolism
Child terms with annotated genes: Lipid metabolism > phytosterol biosynthesis > plant sterol pathway (11); Lipid metabolism > phytosterol biosynthesis > phytosterol C4-demethylation complex (16); Lipid metabolism > phytosterol biosynthesis > phytosterol glycosylation (2); Lipid metabolism > phytosterol biosynthesis > phytosterol esterification (4); Lipid metabolism > phytosterol biosynthesis > phytosterol homeostasis (2)

Lipid metabolism > phytosterol biosynthesis > plant sterol pathway (11):
- Aco003709
- Aco010658
- Aco019063
- Aco023635
- Aco027771
- Aco030372
- LOC109704503 (7-dehydrocholesterol reductase)
- LOC109707988 (24-methylenesterol C-methyltransferase 2-like)
- LOC109708252 (24-methylenesterol C-methyltransferase 2-like)
- LOC109722883 (obtusifoliol 14-alpha demethylase)
- LOC109723586 (cycloeucalenol cycloisomerase-like)

Lipid metabolism > phytosterol biosynthesis > phytosterol C4-demethylation complex (16):
- LOC109711883 (short-chain type dehydrogenase/reductase-like)
- LOC109709263 (methylsterol monooxygenase 2-2-like)
- LOC109718708 (methylsterol monooxygenase 2-1-like)
- LOC109719060 (methylsterol monooxygenase 2-1-like)
- Aco002251
- Aco015811
- Aco022566
- Aco026057
- LOC109720663 (short-chain type dehydrogenase/reductase-like)
- Aco011779
- Aco028362
- Aco009713
- Aco004750
- Aco000232
- Aco026474
- Aco028361

Lipid metabolism > phytosterol biosynthesis > phytosterol glycosylation (2):
- Aco024686
- Aco027432

Lipid metabolism > phytosterol biosynthesis > phytosterol esterification (4):
Aco014010, Aco031213, Aco006951, Aco019304

Lipid metabolism > phytosterol biosynthesis > phytosterol homeostasis (2):
Aco005025 Aco002234
